Organism: Flavobacterium urocaniciphilum. Proteins placed by automatic annotation (unreviewed entries).

Sub-pathway: CMP-3-deoxy-D-manno-octulosonate from 3-deoxy-D-manno-octulosonate and CTP
Step 1 of 1: 3-deoxy-manno-octulosonate cytidylyltransferase (EC 2.7.7.38). Genes: kdsB (SAMN05444005_101576, A0A1H8Z9M5)
  3-deoxy-alpha-D-manno-oct-2-ulosonate + CTP = CMP-3-deoxy-beta-D-manno-octulosonate + diphosphate [RHEA:23448]

Pathway: CMP-3-deoxy-D-manno-octulosonate biosynthesis (nucleotide-sugar biosynthesis) in Flavobacterium urocaniciphilum.
